D-alanine biosynthesis in Nocardiopsis gilva YIM 90087

Class: Amino-acid biosynthesis. Proteins placed by automatic annotation (unreviewed entries).

Sub-pathway: D-alanine from L-alanine
Step 1 of 1: alanine racemase (EC 5.1.1.1). Genes: alr (CDO52_24980, A0A223SC00)
  L-alanine = D-alanine [RHEA:20249]
